A KEGG organism pathway
Organism: Actinacidiphila reveromycinica (Prokaryotes > Bacteria > Actinomycetota > Actinacidiphila)
Projected from a reference pathway through KEGG orthologs, so not all of it need apply to this organism.

Reaction sequence 1
Step 1: Pyruvate + Thiamin diphosphate => 2-(alpha-Hydroxyethyl)thiamine diphosphate. Pyruvate + Thiamin diphosphate <=> 2-(alpha-Hydroxyethyl)thiamine diphosphate + CO2 (R00014, EC 1.2.4.1). Catalysed by pyruvate dehydrogenase E1 component subunit alpha: RVR_1712; pyruvate dehydrogenase E1 component subunit beta: RVR_1713; pyruvate dehydrogenase E1 component: RVR_2358, RVR_2837.
Step 2: 2-(alpha-Hydroxyethyl)thiamine diphosphate + Enzyme N6-(lipoyl)lysine <=> [Dihydrolipoyllysine-residue acetyltransferase] S-acetyldihydrolipoyllysine + Thiamin diphosphate (R03270, EC 1.2.4.1). Catalysed by pyruvate dehydrogenase E1 component subunit alpha: RVR_1712; pyruvate dehydrogenase E1 component subunit beta: RVR_1713; pyruvate dehydrogenase E1 component: RVR_2358, RVR_2837.
Step 3: [Dihydrolipoyllysine-residue acetyltransferase] S-acetyldihydrolipoyllysine => Acetyl-CoA + Enzyme N6-(dihydrolipoyl)lysine. Acetyl-CoA + Enzyme N6-(dihydrolipoyl)lysine <=> CoA + [Dihydrolipoyllysine-residue acetyltransferase] S-acetyldihydrolipoyllysine (R02569, EC 2.3.1.12). Catalysed by pyruvate dehydrogenase E2 component (dihydrolipoyllysine-residue acetyltransferase): RVR_1714, RVR_2354.
- Alternative to steps 1-3: Pyruvate => Acetyl-CoA. Pyruvate + CoA + NAD+ <=> Acetyl-CoA + CO2 + NADH + H+ (R00209, EC 1.2.1.104). Catalysed by pyruvate dehydrogenase E1 component subunit alpha: RVR_1712; pyruvate dehydrogenase E1 component subunit beta: RVR_1713; pyruvate dehydrogenase E1 component: RVR_2358, RVR_2837; dihydrolipoyl dehydrogenase: RVR_2353; pyruvate dehydrogenase E2 component (dihydrolipoyllysine-residue acetyltransferase): RVR_1714, RVR_2354.
Step 4: Enzyme N6-(dihydrolipoyl)lysine <=> Enzyme N6-(lipoyl)lysine. Enzyme N6-(dihydrolipoyl)lysine + NAD+ <=> Enzyme N6-(lipoyl)lysine + NADH + H+ (R07618, EC 1.8.1.4). Catalysed by dihydrolipoyl dehydrogenase: RVR_2353.

Reaction sequence 2
Step 1: Octanoyl-[acp] => [Lipoyl-carrier protein E2]-N6-octanoyl-L-lysine. Octanoyl-[acp] + Lipoyl-carrier protein E2 <=> [Lipoyl-carrier protein E2]-N6-octanoyl-L-lysine + Acyl-carrier protein (R12427, EC 2.3.1.181). Catalysed by lipoyl(octanoyl) transferase: RVR_2367.
Step 2: [Lipoyl-carrier protein E2]-N6-octanoyl-L-lysine => Enzyme N6-(dihydrolipoyl)lysine. [Lipoyl-carrier protein E2]-N6-octanoyl-L-lysine + [Fe-S] cluster scaffold protein carrying a [4Fe-4S]2+ cluster + 2 S-Adenosyl-L-methionine + 2 Reduced [2Fe-2S] ferredoxin + 8 H+ <=> Enzyme N6-(dihydrolipoyl)lysine + [Fe-S] cluster scaffold protein + 2 Hydrogen sulfide + 4 Fe2+ + 2 L-Methionine + 2 5'-Deoxyadenosine + 2 Oxidized [2Fe-2S] ferredoxin (R12423, EC 2.8.1.8). Catalysed by lipoyl synthase: RVR_2369.
Step 3: From the substrate of step 1: Octanoyl-[acp] => [Glycine cleavage system H]-N6-octanoyl-L-lysine. Octanoyl-[acp] + Glycine cleavage system H <=> [Glycine cleavage system H]-N6-octanoyl-L-lysine + Acyl-carrier protein (R12428, EC 2.3.1.181). Catalysed by lipoyl(octanoyl) transferase: RVR_2367.
Step 4: [Glycine cleavage system H]-N6-octanoyl-L-lysine => Dihydrolipoylprotein. [Glycine cleavage system H]-N6-octanoyl-L-lysine + [Fe-S] cluster scaffold protein carrying a [4Fe-4S]2+ cluster + 2 S-Adenosyl-L-methionine + 2 Reduced [2Fe-2S] ferredoxin + 8 H+ <=> Dihydrolipoylprotein + [Fe-S] cluster scaffold protein + 2 Hydrogen sulfide + 4 Fe2+ + 2 L-Methionine + 2 5'-Deoxyadenosine + 2 Oxidized [2Fe-2S] ferredoxin (R12424, EC 2.8.1.8). Catalysed by lipoyl synthase: RVR_2369.

Reaction sequence 3
Step 1: Glycine + Lipoylprotein <=> [Protein]-S8-aminomethyldihydrolipoyllysine + CO2 (R03425, EC 1.4.4.2). Catalysed by glycine cleavage system P protein (glycine dehydrogenase): RVR_9378.
Step 2: [Protein]-S8-aminomethyldihydrolipoyllysine + Tetrahydrofolate <=> Dihydrolipoylprotein + 5,10-Methylenetetrahydrofolate + Ammonia (R04125, EC 2.1.2.10). Catalysed by glycine cleavage system T protein (aminomethyltransferase): RVR_7378.
Step 3: Dihydrolipoylprotein <=> Lipoylprotein. Dihydrolipoylprotein + NAD+ <=> Lipoylprotein + NADH + H+ (R03815, EC 1.8.1.4). Catalysed by dihydrolipoyl dehydrogenase: RVR_2353.
Step 4: From the substrate of step 2: Glycine + Tetrahydrofolate => Ammonia + 5,10-Methylenetetrahydrofolate. Glycine + Tetrahydrofolate + NAD+ <=> 5,10-Methylenetetrahydrofolate + Ammonia + CO2 + NADH + H+ (R01221, EC 1.4.1.27). Catalysed by glycine cleavage system P protein (glycine dehydrogenase): RVR_9378; dihydrolipoyl dehydrogenase: RVR_2353; glycine cleavage system T protein (aminomethyltransferase): RVR_7378; glycine cleavage system H protein: RVR_7377.

Further reactions
- Links Enzyme N6-(dihydrolipoyl)lysine + 2-Methylpropanoyl-CoA and [Dihydrolipoyllysine-residue (2-methylpropanoyl)transferase] S-(2-methylpropanoyl)dihydrolipoyllysine. 2-Methylpropanoyl-CoA + Enzyme N6-(dihydrolipoyl)lysine <=> CoA + [Dihydrolipoyllysine-residue (2-methylpropanoyl)transferase] S-(2-methylpropanoyl)dihydrolipoyllysine (R02662, EC 2.3.1.168). Catalysed by 2-oxoisovalerate dehydrogenase E2 component (dihydrolipoyl transacylase): RVR_5104, RVR_5128.
- Links Enzyme N6-(dihydrolipoyl)lysine + (S)-2-Methylbutanoyl-CoA and [Dihydrolipoyllysine-residue (2-methylpropanoyl)transferase] S-(2-methylbutanoyl)dihydrolipoyllysine. (S)-2-Methylbutanoyl-CoA + Enzyme N6-(dihydrolipoyl)lysine <=> CoA + [Dihydrolipoyllysine-residue (2-methylpropanoyl)transferase] S-(2-methylbutanoyl)dihydrolipoyllysine (R03174, EC 2.3.1.168). Catalysed by 2-oxoisovalerate dehydrogenase E2 component (dihydrolipoyl transacylase): RVR_5104, RVR_5128.
- Links Enzyme N6-(dihydrolipoyl)lysine + 3-Methylbutanoyl-CoA and [Dihydrolipoyllysine-residue (2-methylpropanoyl)transferase] S-(3-methylbutanoyl)dihydrolipoyllysine. 3-Methylbutanoyl-CoA + Enzyme N6-(dihydrolipoyl)lysine <=> CoA + [Dihydrolipoyllysine-residue (2-methylpropanoyl)transferase] S-(3-methylbutanoyl)dihydrolipoyllysine (R04097, EC 2.3.1.168). Catalysed by 2-oxoisovalerate dehydrogenase E2 component (dihydrolipoyl transacylase): RVR_5104, RVR_5128.
- 2-Oxoglutarate + Thiamin diphosphate => 3-Carboxy-1-hydroxypropyl-ThPP. 2-Oxoglutarate + Thiamin diphosphate <=> 3-Carboxy-1-hydroxypropyl-ThPP + CO2 (R00621, EC 1.2.4.2). Catalysed by multifunctional 2-oxoglutarate metabolism enzyme: RVR_6904.
- 3-Carboxy-1-hydroxypropyl-ThPP + Enzyme N6-(lipoyl)lysine <=> [Dihydrolipoyllysine-residue succinyltransferase] S-succinyldihydrolipoyllysine + Thiamin diphosphate (R03316, EC 1.2.4.2). Catalysed by multifunctional 2-oxoglutarate metabolism enzyme: RVR_6904.
- Links Thiamin diphosphate + 3-Methyl-2-oxobutanoic acid and 2-Methyl-1-hydroxypropyl-ThPP. 3-Methyl-2-oxobutanoic acid + Thiamin diphosphate <=> 2-Methyl-1-hydroxypropyl-ThPP + CO2 (R07599, EC 1.2.4.4). Catalysed by 2-oxoisovalerate dehydrogenase E1 component subunit alpha: RVR_5102, RVR_5125; 2-oxoisovalerate dehydrogenase E1 component subunit beta: RVR_5103, RVR_5126.
- Links 2-Methyl-1-hydroxypropyl-ThPP + Enzyme N6-(lipoyl)lysine and Thiamin diphosphate + [Dihydrolipoyllysine-residue (2-methylpropanoyl)transferase] S-(2-methylpropanoyl)dihydrolipoyllysine. 2-Methyl-1-hydroxypropyl-ThPP + Enzyme N6-(lipoyl)lysine <=> [Dihydrolipoyllysine-residue (2-methylpropanoyl)transferase] S-(2-methylpropanoyl)dihydrolipoyllysine + Thiamin diphosphate (R07600, EC 1.2.4.4). Catalysed by 2-oxoisovalerate dehydrogenase E1 component subunit alpha: RVR_5102, RVR_5125; 2-oxoisovalerate dehydrogenase E1 component subunit beta: RVR_5103, RVR_5126.
- Links Thiamin diphosphate + 4-Methyl-2-oxopentanoate and 3-Methyl-1-hydroxybutyl-ThPP. 4-Methyl-2-oxopentanoate + Thiamin diphosphate <=> 3-Methyl-1-hydroxybutyl-ThPP + CO2 (R07601, EC 1.2.4.4). Catalysed by 2-oxoisovalerate dehydrogenase E1 component subunit alpha: RVR_5102, RVR_5125; 2-oxoisovalerate dehydrogenase E1 component subunit beta: RVR_5103, RVR_5126.
- Links 3-Methyl-1-hydroxybutyl-ThPP + Enzyme N6-(lipoyl)lysine and Thiamin diphosphate + [Dihydrolipoyllysine-residue (2-methylpropanoyl)transferase] S-(3-methylbutanoyl)dihydrolipoyllysine. 3-Methyl-1-hydroxybutyl-ThPP + Enzyme N6-(lipoyl)lysine <=> [Dihydrolipoyllysine-residue (2-methylpropanoyl)transferase] S-(3-methylbutanoyl)dihydrolipoyllysine + Thiamin diphosphate (R07602, EC 1.2.4.4). Catalysed by 2-oxoisovalerate dehydrogenase E1 component subunit alpha: RVR_5102, RVR_5125; 2-oxoisovalerate dehydrogenase E1 component subunit beta: RVR_5103, RVR_5126.
- Links Thiamin diphosphate + (S)-3-Methyl-2-oxopentanoic acid and 2-Methyl-1-hydroxybutyl-ThPP. (S)-3-Methyl-2-oxopentanoic acid + Thiamin diphosphate <=> 2-Methyl-1-hydroxybutyl-ThPP + CO2 (R07603, EC 1.2.4.4). Catalysed by 2-oxoisovalerate dehydrogenase E1 component subunit alpha: RVR_5102, RVR_5125; 2-oxoisovalerate dehydrogenase E1 component subunit beta: RVR_5103, RVR_5126.
- Links 2-Methyl-1-hydroxybutyl-ThPP + Enzyme N6-(lipoyl)lysine and Thiamin diphosphate + [Dihydrolipoyllysine-residue (2-methylpropanoyl)transferase] S-(2-methylbutanoyl)dihydrolipoyllysine. 2-Methyl-1-hydroxybutyl-ThPP + Enzyme N6-(lipoyl)lysine <=> [Dihydrolipoyllysine-residue (2-methylpropanoyl)transferase] S-(2-methylbutanoyl)dihydrolipoyllysine + Thiamin diphosphate (R07604, EC 1.2.4.4). Catalysed by 2-oxoisovalerate dehydrogenase E1 component subunit alpha: RVR_5102, RVR_5125; 2-oxoisovalerate dehydrogenase E1 component subunit beta: RVR_5103, RVR_5126.
- [Dihydrolipoyllysine-residue succinyltransferase] S-succinyldihydrolipoyllysine => Succinyl-CoA + Enzyme N6-(dihydrolipoyl)lysine. Succinyl-CoA + Enzyme N6-(dihydrolipoyl)lysine <=> CoA + [Dihydrolipoyllysine-residue succinyltransferase] S-succinyldihydrolipoyllysine (R02570, EC 2.3.1.61). Catalysed by multifunctional 2-oxoglutarate metabolism enzyme: RVR_6904.

This pathway is Lipoic acid metabolism - Actinacidiphila reveromycinica.
KEGG pathway arev00785
Class: Metabolism > Metabolism of cofactors and vitamins

Modules complete in this genome
- Glycine cleavage system (M00621)
- Pyruvate oxidation, pyruvate => acetyl-CoA (M00307)
- Lipoic acid biosynthesis, plants and bacteria, octanoyl-ACP => dihydrolipoyl-E2/H (M00881)
